A KEGG organism pathway
Organism: Campylobacter ureolyticus (Prokaryotes > Bacteria > Campylobacterota > Campylobacter)
Genes are placed on KEGG's reference pathway by orthology. The organism may not use every step.

Genes
- CUREO_0914: aspartate racemase [K01779; EC 5.1.1.13]

Name of this pathway: Nonribosomal peptide structures - Campylobacter ureolyticus
KEGG pathway cure01054
Class: Metabolism > Metabolism of terpenoids and polyketides
